Sec pathway in Hyperthermus butylicus DSM 5456

Genome GCF_000015145.1 (Crenarchaeota); 3 of 9 orthologous groups present.

- SecY, Preprotein translocase subunit SecY (COG0201): HBUT_RS06920 (WP_011822471.1, 464 aa)
- Srp, Signal recognition particle GTPase Srp/Ffh (COG0541): HBUT_RS08690 (WP_011822794.1, 447 aa)
- FtsY, Signal recognition particle GTPase FtsY (COG0552): HBUT_RS08380 (WP_228546815.1, 311 aa)
Not found in this genome: SecA (COG0653), SecB (COG1952), SecE (COG0690), SecG (COG1314), YidC (COG0706), Oxa1 (COG1422)
